Organism: Tarenaya hassleriana
Source: MapMan bin assignment (PLAZA 5.0)

Genes assigned to this bin (2):
- THA.LOC104800345
- THA.LOC104819361

MapMan bin: RNA biosynthesis > RNA polymerase II-dependent transcription > transcription elongation > SPT4-SPT5 transcription elongation complex > component SPT4
Identifier: 15.3.5.3.1
Parent bin: RNA biosynthesis > RNA polymerase II-dependent transcription > transcription elongation > SPT4-SPT5 transcription elongation complex
